Organism: Leadbetterella byssophila DSM 17132, genome GCF_000166395.1 (Bacteroidota); 9 of 9 orthologous groups of one pathway present.

- LpxA, Acyl-[acyl carrier protein]--UDP-N-acetylglucosamine O-acyltransferase (COG1043; EC 2.3.1.129): LBYS_RS08275 (WP_013408417.1, 265 aa)
- LpxC, UDP-3-O-acyl-N-acetylglucosamine deacetylase (COG0774; EC 3.5.1.108): LBYS_RS08280 (WP_013408418.1, 462 aa)
- LpxD, UDP-3-O-[3-hydroxymyristoyl] glucosamine N-acyltransferase (COG1044; EC 2.3.1.191): LBYS_RS08285 (WP_013408419.1, 326 aa), LBYS_RS13670 (WP_013409435.1, 212 aa)
- LpxB, Lipid A disaccharide synthetase (COG0763; EC 2.4.1.182): LBYS_RS08680 (WP_013408501.1, 365 aa)
- LpxK, Tetraacyldisaccharide-1-P 4'-kinase (Lipid A 4'-kinase) (COG1663; EC 2.7.1.130): LBYS_RS03635 (WP_013407547.1, 335 aa)
- KdsA, 3-deoxy-D-manno-octulosonic acid (KDO) 8-phosphate synthase (COG2877; EC 2.5.1.55): LBYS_RS11800 (WP_013409087.1, 271 aa)
- KdsB, CMP-2-keto-3-deoxyoctulosonic acid synthetase (COG1212; EC 2.7.7.38): LBYS_RS00350 (WP_013406922.1, 249 aa)
- KdtA, 3-deoxy-D-manno-octulosonic-acid transferase (COG1519; EC 2.4.99.12;EC 2.4.99.13): LBYS_RS10505 (WP_013408858.1, 403 aa)
- LpxP, Palmitoleoyl-ACP: Kdo2-lipid-IV acyltransferase (COG1560; EC 2.3.1.242): LBYS_RS05740 (WP_013407929.1, 300 aa)

Pathway or system: Lipid A biosynthesis.
